Fructose and mannose metabolism in Kosmotoga arenicorallina S304
Subsystem of EMBL GEMs Kosmotoga arenicorallina S304, a genome-scale metabolic model of Kosmotoga arenicorallina S304. It holds 3 reactions and 3 genes.
The model file names no subsystems; reactions are grouped by the subsystem or pathway that their identifiers have in BiGG, VMH, KEGG or MetaCyc, so a group may be only a fragment of its pathway.

1. D Fructose 1 phosphate D glyceraldehyde 3 phosphate lyase, EC 4.1.2.13
   D-Fructose 1-phosphate ⇌ Dihydroxyacetone phosphate + D-Glyceraldehyde  (cytosol)
   Genes: WP_068346160.1

2. Mannose 1 phosphate guanylyltransferase, EC 2.7.7.13
   GTP + H+ + D-Mannose 1-phosphate → GDP-D-mannose + Diphosphate  (cytosol)
   Genes: WP_068346772.1

3. D sorbitol dehydrogenase  D fructose producing, EC 1.1.1.15
   NAD+ + D-Sorbitol → D-Fructose + H+ + NADH  (cytosol)
   Genes: WP_068347635.1